# Protein homeostasis > ubiquitin-proteasome system > membrane-associated protein degradation > ER-associated protein degradation (ERAD) > substrate extraction > membrane protein retrotranslocase (DFM1)

Organism: Gossypium hirsutum
Source: MapMan bin assignment (PLAZA 5.0)

Genes assigned to this bin (9):
- Gohir.A05G045000
- Gohir.A05G168900
- Gohir.A06G147700
- Gohir.A08G243800
- Gohir.D05G046700
- Gohir.D05G172100
- Gohir.D06G153500
- Gohir.D08G264700
- Gohir.D12G199500

Identifier: 19.2.4.2.2.2
Parent bin: Protein homeostasis > ubiquitin-proteasome system > membrane-associated protein degradation > ER-associated protein degradation (ERAD) > substrate extraction
